Pathway: Nitrogen metabolism - Gloeothece verrucosa
KEGG pathway cyj00910
Organism: Gloeothece verrucosa (Prokaryotes > Bacteria > Cyanobacteriota > Gloeothece)
Projected from a reference pathway through KEGG orthologs, so not all of it need apply to this organism.
Class: Metabolism > Energy metabolism

[Assimilatory nitrate reduction, nitrate => ammonia (module M00531, complete in this genome)]
Step 1: Nitrate => Nitrite. Nitrite + H2O + 2 Oxidized ferredoxin <=> Nitrate + 2 Reduced ferredoxin (R00791, EC 1.7.7.2). Catalysed by ferredoxin-nitrate reductase: Cyan7822_1296.
Step 2: Nitrite => Ammonia. Ammonia + 2 H2O + 6 Oxidized ferredoxin <=> Nitrite + 6 Reduced ferredoxin + 6 H+ (R00790, EC 1.7.7.1). Catalysed by ferredoxin-nitrite reductase: Cyan7822_3569.

[Further reactions]
  Nitrogen => Ammonia. 16 ATP + Nitrogen + 8 Reduced ferredoxin + 8 H+ + 16 H2O <=> 16 Orthophosphate + 16 ADP + 8 Oxidized ferredoxin + 2 Ammonia + Hydrogen (R05185, EC 1.18.6.1). Catalysed by nitrogenase molybdenum-iron protein alpha chain: Cyan7822_3676; nitrogenase iron protein NifH: Cyan7822_3675; nitrogenase molybdenum-iron protein beta chain: Cyan7822_3677.
  Carbamoyl phosphate => Carbamate. ATP + Carbamate <=> ADP + Carbamoyl phosphate (R01395, EC 2.7.2.2). Catalysed by carbamate kinase: Cyan7822_3387.
  Ammonia => L-Glutamine. ATP + L-Glutamate + Ammonia <=> ADP + Orthophosphate + L-Glutamine (R00253, EC 6.3.1.2). Catalysed by glutamine synthetase: Cyan7822_0613, Cyan7822_3398.
  L-Glutamine => L-Glutamate. 2 L-Glutamate + 2 Oxidized ferredoxin <=> L-Glutamine + 2-Oxoglutarate + 2 Reduced ferredoxin + 2 H+ (R00021, EC 1.4.7.1). Catalysed by glutamate synthase (ferredoxin): Cyan7822_2992, Cyan7822_4149.
  L-Glutamate <=> Ammonia. L-Glutamate + NADP+ + H2O <=> 2-Oxoglutarate + Ammonia + NADPH + H+ (R00248, EC 1.4.1.13, 1.4.1.4). Catalysed by glutamate dehydrogenase (NADP+): Cyan7822_4278; glutamate synthase (NADPH) small chain: Cyan7822_2990.
  L-Glutamine => L-Glutamate. 2 L-Glutamate + NADP+ <=> L-Glutamine + 2-Oxoglutarate + NADPH + H+ (R00114, EC 1.4.1.13). Catalysed by glutamate synthase (NADPH) small chain: Cyan7822_2990.
  CO2 => HCO3-. HCO3- + H+ <=> CO2 + H2O (R10092, EC 4.2.1.1). Catalysed by carbonic anhydrase: Cyan7822_1114, Cyan7822_1050, Cyan7822_1422, Cyan7822_4942; carbonic anhydrase: Cyan7822_4951, Cyan7822_5776, Cyan7822_4950, Cyan7822_4185.
  HCO3- + Cyanate => Carbamate. Cyanate + H+ + HCO3- <=> CO2 + Carbamate (R03546, EC 4.2.1.104). Catalysed by cyanate lyase: Cyan7822_0768.
  Hydroxylamine => Ammonia. Ammonia + NAD+ + H2O <=> Hydroxylamine + NADH + H+ (R00143, EC 1.7.99.1). Catalysed by hydroxylamine reductase: Cyan7822_3469, Cyan7822_3883.

[Other genes on the map]
  Cyan7822_3926: nitrite transporter [K02575]
  Cyan7822_3927: ABC transporter substrate binding protein (nitrate) [K15576]
  Cyan7822_1177: twin-arginine translocation pathway signal [K15576]
  Cyan7822_2584: nitrate transporter, putative [K15576]
  Cyan7822_1176: nitrate ABC transporter, inner membrane subunit [K15577]
  Cyan7822_3928: nitrate ABC transporter, inner membrane subunit [K15577]
  Cyan7822_3929: nitrate ABC transporter, ATPase subunits C and D [K15578; EC 7.3.2.4]
  Cyan7822_1178: nitrate ABC transporter, ATPase subunits C and D [K15578; EC 7.3.2.4]
  Cyan7822_3930: nitrate ABC transporter, ATPase subunits C and D [K15579]

[Modules complete in this genome]
  Assimilatory nitrate reduction, nitrate => ammonia (M00531)
  Nitrogen fixation, nitrogen => ammonia (M00175)
